ORGLA08G0028700 targets
Oryza glaberrima, PlantRegMap

Method: promoter motif matches that lie in conserved elements or pass the FunTFBS conservation filter

Targets with a functional binding site (FunTFBS) (26):
EPlOGLG00000000149, EPlOGLG00000005747, EPlOGLG00000006352, EPlOGLG00000017631, EPlOGLG00000019724, EPlOGLG00000020646, EPlOGLG00000022814, EPlOGLG00000024990, EPlOGLG00000029338, EPlOGLG00000031466, EPlOGLG00000033688, EPlOGLG00000040109, ORGLA01G0062200, ORGLA01G0288000, ORGLA01G0313200, ORGLA02G0194700, ORGLA02G0267600, ORGLA03G0075300, ORGLA03G0136900, ORGLA05G0064100, ORGLA08G0175700, ORGLA08G0227000, ORGLA10G0048800, ORGLA10G0073800, ORGLA11G0043200,
ORGLA12G0116100

Targets with a motif in a conserved element (124):
EPlOGLG00000000013 EPlOGLG00000000027 EPlOGLG00000000052 EPlOGLG00000001977 EPlOGLG00000001989 EPlOGLG00000002113 EPlOGLG00000003732 EPlOGLG00000004385 EPlOGLG00000005635 EPlOGLG00000005934 EPlOGLG00000005969 EPlOGLG00000006436 EPlOGLG00000006991 EPlOGLG00000007246 EPlOGLG00000007594 EPlOGLG00000007639 EPlOGLG00000008196 EPlOGLG00000008360 EPlOGLG00000008786 EPlOGLG00000008975 EPlOGLG00000009636 EPlOGLG00000010696 EPlOGLG00000011495 EPlOGLG00000011510 EPlOGLG00000012358
EPlOGLG00000014180 EPlOGLG00000014215 EPlOGLG00000015220 EPlOGLG00000015371 EPlOGLG00000015929 EPlOGLG00000016258 EPlOGLG00000019450 EPlOGLG00000020691 EPlOGLG00000021050 EPlOGLG00000021778 EPlOGLG00000021882 EPlOGLG00000021980 EPlOGLG00000023415 EPlOGLG00000024031 EPlOGLG00000024614 EPlOGLG00000025419 EPlOGLG00000025554 EPlOGLG00000026737 EPlOGLG00000027182 EPlOGLG00000027256 EPlOGLG00000028819 EPlOGLG00000029561 EPlOGLG00000029887 EPlOGLG00000030536 EPlOGLG00000034899
EPlOGLG00000035008 EPlOGLG00000035260 EPlOGLG00000037991 EPlOGLG00000039726 EPlOGLG00000040404 EPlOGLG00000040444 EPlOGLG00000040564 EPlOGLG00000040565 EPlOGLG00000040784 ORGLA01G0025800 ORGLA01G0059200 ORGLA01G0090900 ORGLA01G0098000 ORGLA01G0108600 ORGLA01G0138600 ORGLA01G0214100 ORGLA01G0260900 ORGLA01G0303600 ORGLA01G0376900 ORGLA01G0392100 ORGLA02G0037200 ORGLA02G0167800 ORGLA02G0238100 ORGLA02G0257400 ORGLA02G0302600
ORGLA03G0113200 ORGLA03G0113300 ORGLA03G0122100 ORGLA03G0181000 ORGLA03G0194100 ORGLA03G0197500 ORGLA03G0198400 ORGLA03G0211400 ORGLA03G0212200 ORGLA04G0038100 ORGLA04G0193700 ORGLA04G0200900 ORGLA04G0206900 ORGLA04G0254400 ORGLA04G0257500 ORGLA05G0030300 ORGLA05G0050800 ORGLA05G0107600 ORGLA06G0077600 ORGLA06G0133400 ORGLA06G0247600 ORGLA06G0250600 ORGLA07G0038300 ORGLA07G0083500 ORGLA07G0088500
ORGLA07G0089600 ORGLA07G0122500 ORGLA07G0173200 ORGLA07G0228100 ORGLA07G0237700 ORGLA08G0200800 ORGLA09G0011400 ORGLA09G0055700 ORGLA09G0056800 ORGLA09G0085500 ORGLA09G0113400 ORGLA09G0123800 ORGLA09G0139500 ORGLA09G0143100 ORGLA10G0067800 ORGLA10G0110200 ORGLA10G0127800 ORGLA10G0129000 ORGLA11G0081400 ORGLA11G0119900 ORGLA11G0168100 ORGLA12G0024800 ORGLA12G0094200 rps2
